Organism: Roseburia inulinivorans DSM 16841
Category: Metabolic
Propagated by homology from PW000813

Summary:
Asparagine is an amino acid used in protein synthesis, specifically the biosynthesis of glycoproteins. In E.coli, L-asparagine can be synthesized from L-aspartic acid by either utilizing asparagine synthetase B with L-glutamine or ammonia. Both reactions are driven by ATP however the reaction with ammonia utilizes both asparagine synthetase B and aspartate-ammonia ligase.

Reactions among these elements:
1. L-Asparagine + Water => L-Aspartic acid + Ammonium; enzyme: asparaginase

Proteins:
Aspartate--ammonia ligase; Aminotransferase

Genes in the diagram:
asnB, asnA, ROSEINA2194_02312, ROSEINA2194_01444, ROSEINA2194_01197

Compounds and other labels in the diagram:
Adenosine monophosphate; Adenosine triphosphate; Ammonium; Hydrogen Ion; L-Asparagine; L-Aspartic acid; L-Glutamic acid; L-Glutamine; Oxalacetic acid; Oxoglutaric acid; Protein; Pyrophosphate; Water

Pathway: Asparagine Biosynthesis (PW405659)